Amino sugar and nucleotide sugar metabolism - Caproicibacterium lactatifermentans
KEGG pathway clf00520
Organism: Caproicibacterium lactatifermentans (Prokaryotes > Bacteria > Clostridia > Caproicibacterium)
Genes are placed on KEGG's reference pathway by orthology. The organism may not use every step.
Only part of this genome's gene assignments is listed here.
Class: Metabolism > Glycan biosynthesis and metabolism

UDP-MurNAc biosynthesis, Fru-6P => UDP-MurNAc (module M00995, complete in this genome):
(1) D-Fructose 6-phosphate => D-Glucosamine 6-phosphate. L-Glutamine + D-Fructose 6-phosphate <=> L-Glutamate + D-Glucosamine 6-phosphate (R00768, EC 2.6.1.16). Catalysed by glutamine---fructose-6-phosphate transaminase (isomerizing): glmS (GJQ69_08755).
(2) D-Glucosamine 6-phosphate <=> alpha-D-Glucosamine 1-phosphate. Reaction R02060.
(3) alpha-D-Glucosamine 1-phosphate => N-Acetyl-alpha-D-glucosamine 1-phosphate. Reaction R05332.
(4) N-Acetyl-alpha-D-glucosamine 1-phosphate => UDP-N-acetyl-alpha-D-glucosamine. Reaction R00416.
(5) UDP-N-acetyl-alpha-D-glucosamine => UDP-N-acetyl-3-(1-carboxyvinyl)-D-glucosamine. Phosphoenolpyruvate + UDP-N-acetyl-alpha-D-glucosamine <=> UDP-N-acetyl-3-(1-carboxyvinyl)-D-glucosamine + Orthophosphate (R00660, EC 2.5.1.7). Catalysed by UDP-N-acetylglucosamine 1-carboxyvinyltransferase: GJQ69_06480.
(6) UDP-N-acetyl-3-(1-carboxyvinyl)-D-glucosamine => UDP-N-acetylmuramate. UDP-N-acetylmuramate + NAD+ <=> UDP-N-acetyl-3-(1-carboxyvinyl)-D-glucosamine + NADH + H+ (R03191, EC 1.3.1.98). Catalysed by UDP-N-acetylmuramate dehydrogenase: murB (GJQ69_04445). Alternatively: UDP-N-acetylmuramate + NADP+ <=> UDP-N-acetyl-3-(1-carboxyvinyl)-D-glucosamine + NADPH + H+ (R03192, EC 1.3.1.98). Catalysed by UDP-N-acetylmuramate dehydrogenase: murB.

UDP-Glc biosynthesis, Glc => UDP-Glc (module M00549, complete in this genome):
(1) alpha-D-Glucose => alpha-D-Glucose 6-phosphate. ATP + alpha-D-Glucose <=> ADP + alpha-D-Glucose 6-phosphate (R01786, EC 2.7.1.2). Catalysed by glucokinase: GJQ69_03425.
(2) alpha-D-Glucose 6-phosphate <=> D-Glucose 1-phosphate. D-Glucose 1-phosphate <=> alpha-D-Glucose 6-phosphate (R00959, EC 5.4.2.2). Catalysed by phosphoglucomutase: GJQ69_09415.
(3) D-Glucose 1-phosphate <=> UDP-glucose. Reaction R00289.

Further reactions:
* UDP-glucose <=> UDP-alpha-D-galactose (R00291, EC 5.1.3.2). Catalysed by UDP-glucose 4-epimerase: galE (GJQ69_03725).
* D-Glucosamine 6-phosphate => D-Fructose 6-phosphate. D-Glucosamine 6-phosphate + H2O <=> D-Fructose 6-phosphate + Ammonia (R00765, EC 3.5.99.6). Catalysed by glucosamine-6-phosphate deaminase: nagB (GJQ69_02440).
* UDP-N-acetyl-alpha-D-glucosamine <=> UDP-N-acetyl-D-mannosamine (R00420, EC 5.1.3.14). Catalysed by UDP-N-acetylglucosamine 2-epimerase (non-hydrolysing): GJQ69_04005.
* N-Acetyl-D-glucosamine 6-phosphate => D-Glucosamine 6-phosphate. N-Acetyl-D-glucosamine 6-phosphate + H2O <=> D-Glucosamine 6-phosphate + Acetate (R02059, EC 3.5.1.25). Catalysed by N-acetylglucosamine-6-phosphate deacetylase: nagA (GJQ69_02445).
* N-Acetylmuramic acid 6-phosphate <=> N-Acetyl-D-glucosamine 6-phosphate. (R)-Lactate + N-Acetyl-D-glucosamine 6-phosphate <=> N-Acetylmuramic acid 6-phosphate + H2O (R08555, EC 4.2.1.126). Catalysed by N-acetylmuramic acid 6-phosphate etherase: murQ (GJQ69_02420).
* D-Glucose => alpha-D-Glucose 6-phosphate. Protein N(pi)-phospho-L-histidine + D-Glucose <=> Protein histidine + alpha-D-Glucose 6-phosphate (R02738, EC 2.7.1.199). Catalysed by glucose PTS system EIICBA or EIICB component: GJQ69_01220.

Modules complete in this genome:
* UDP-Glc biosynthesis, Glc => UDP-Glc (M00549)
* UDP-GlcNAc biosynthesis, prokaryotes, Fru-6P => UDP-GlcNAc (M00909)
* UDP-MurNAc biosynthesis, Fru-6P => UDP-MurNAc (M00995)
